Gut microbiome atlas model msp_1831: Peptidoglycan biosynthesis
Organism: unclassified Lachnospiraceae (metagenomic species pangenome msp_1831)
8 reactions.
The model file names no subsystems; reactions are grouped by the subsystem or pathway that their identifiers have in BiGG, VMH, KEGG or MetaCyc, so a group may be only a fragment of its pathway.

1. UDP-N-acetylmuramoyl-L-alanyl-D-glutamyl-L-lysine:alanyl-D-alanine (rxn03140), EC 6.3.2.10
   ATP + Ala-Ala + UDP-N-acetylmuramoyl-L-alanyl-D-glutamyl-L-lysine => ADP + Phosphate + H+ + UDP-N-acetylmuramoyl-L-alanyl-D-glutamyl-L-lysyl-D-alanyl-D-alanine  (cytosol)

2. UDP-N-acetylmuramoyl-L-alanyl-D-glutamyl-L-lysine:alanyl-D-alanine (rxn03141), EC 6.3.2.10
   ATP + Ala-Ala + UDP-N-acetylmuramoyl-L-alanyl-gamma-D-glutamyl-L-lysine => ADP + Phosphate + H+ + UDPMurAc(oyl-L-Ala-D-gamma-Glu-L-Lys-D-Ala-D-Ala)  (cytosol)

3. UDPMurAc(oyl-L-Ala-D-gamma-Glu-L-Lys-D-Ala-D-Ala):undecaprenyl- (rxn03903), EC 2.7.8.13
   Undecaprenylphosphate + UDPMurAc(oyl-L-Ala-D-gamma-Glu-L-Lys-D-Ala-D-Ala) <=> UMP + MurAc(oyl-L-Ala-D-gamma-Glu-L-Lys-D-Ala-D-Ala)-diphospho- undecaprenol  (cytosol)

4. UDPMurAc(oyl-L-Ala-D-gamma-Glu-L-Lys-D-Ala-D-Ala):undecaprenyl- (rxn03904), EC 2.7.8.13
   Undecaprenylphosphate + UDP-N-acetylmuramoyl-L-alanyl-D-glutamyl-6-carboxy-L-lysyl-D-alanyl- D-alanine <=> UMP + Undecaprenyl-diphospho-N-acetylmuramoyl-L-alanyl-D-glutamyl-meso-2-6-diaminopimeloyl-D-alanyl-D-alanine  (cytosol)

5. UDP-N-acetylglucosamine-N-acetylmuramyl-(pentapeptide)pyrophosphoryl-undecaprenol N-acetylglucosamine transferase (rxn03408), EC 2.4.1.227
   UDP-N-acetylglucosamine + Undecaprenyl-diphospho-N-acetylmuramoyl-L-alanyl-D-glutamyl-meso-2-6-diaminopimeloyl-D-alanyl-D-alanine <=> UDP + Undecaprenyl-diphospho-N-acetylmuramoyl--N-acetylglucosamine-L-ala-D-glu-meso-2-6-diaminopimeloyl-D-ala-D-ala  (cytosol)

6. UDP-N-acetylglucosamine-N-acetylmuramyl-(pentapeptide)pyrophosphoryl-undecaprenol N-acetylglucosamine transferase (rxn03933), EC 2.4.1.227
   UDP-N-acetylglucosamine + MurAc(oyl-L-Ala-D-gamma-Glu-L-Lys-D-Ala-D-Ala)-diphospho- undecaprenol <=> UDP + Undecaprenyl-diphospho-N-acetylmuramoyl-(N-acetylglucosamine)-L-alanyl-gamma-D-glutamyl-L-lysyl-D-alanyl-D-alanine  (cytosol)

7. Undecaprenyl-diphospho-N-acetylmuramoyl-(N-acetylglucosamine)- (rxn03407), EC 6.3.1.2
   ATP + NH3 + Undecaprenyl-diphospho-N-acetylmuramoyl-(N-acetylglucosamine)-L-alanyl-gamma-D-glutamyl-L-lysyl-D-alanyl-D-alanine => ADP + Phosphate + H+ + Undecaprenyl-diphospho-N-acetylmuramoyl-(N-acetylglucosamine)-L-alanyl-D-isoglutaminyl-L-lysyl-D-alanyl-D-alanine  (cytosol)

8. Undecaprenyl-diphosphate phosphohydrolase (rxn03901), EC 3.6.1.27
   H2O + Bactoprenyl diphosphate => Phosphate + H+ + Undecaprenylphosphate  (cytosol)